# Cell cycle organisation > cell cycle control > cyclin-dependent regulation > cyclin-dependent protein kinase complex > catalytic component CDKB

Organism: Magnolia biondii
Source: MapMan bin assignment (PLAZA 5.0)

Genes assigned to this bin (1):
- MBI01_g22965_MAGBIO

Identifier: 13.1.1.2.2
Parent bin: Cell cycle organisation > cell cycle control > cyclin-dependent regulation > cyclin-dependent protein kinase complex
